ecModel (Yeast-Species-GEMs, ec_Saccharomyces_eubayanus_GEM): Biotin metabolism
Organism: Saccharomyces eubayanus
14 reactions and 10 genes.

- acetyl-CoA + ATP + bicarbonate → ADP + H+ + malonyl-CoA + phosphate in the cytoplasm. acetyl-CoA carboxylase, reaction (EC 6.3.4.14), encoded by (A0A0L8RM61_SACEU and A0A0L8RCK4_SACEU) or (A0A0L8RM61_SACEU and A0A0L8RDU0_SACEU).
- acetyl-ACP + carboxyacetyl-ACP + H+ → carbon dioxide + ACP1 + acetoacetyl-ACP in the mitochondrion. B-ketoacyl-ACP synthase (acetoacetyl-ACP) (EC 2.3.1.41), encoded by A0A0L8RKY4_SACEU and A0A0L8RFD4_SACEU.
- H+ + NADPH + acetoacetyl-ACP → NADP(+) + 3-hydroxybutanoyl-ACP in the mitochondrion. 3-oxoacyl-ACP reductase (3-hydroxybutanoyl-ACP) (EC 1.1.1.100), encoded by A0A0L8RGE2_SACEU.
- carboxyacetyl-ACP + H+ + butanoyl-ACP → carbon dioxide + ACP1 + 3-oxo-hexanoyl-ACP in the mitochondrion. B-ketoacyl-ACP synthase (3-oxo-hexanoyl-ACP) (EC 2.3.1.41), encoded by A0A0L8RKY4_SACEU and A0A0L8RFD4_SACEU.
- H+ + NADPH + 3-oxo-hexanoyl-ACP → NADP(+) + 3-hydroxyhexanoyl-ACP in the mitochondrion. 3-oxoacyl-ACP reductase (3-hydroxyhexanoyl-ACP) (EC 1.1.1.100), encoded by A0A0L8RGE2_SACEU.
- carboxyacetyl-ACP + H+ + hexanoyl-ACP → carbon dioxide + ACP1 + 3-oxo-octanoyl-ACP in the mitochondrion. B-ketoacyl-ACP synthase (3-oxo-octanoyl-ACP) (EC 2.3.1.41), encoded by A0A0L8RKY4_SACEU and A0A0L8RFD4_SACEU.
- H+ + NADPH + 3-oxo-octanoyl-ACP → NADP(+) + 3-hydroxyoctanoyl-ACP in the mitochondrion. 3-oxoacyl-ACP reductase (3-hydroxyoctanoyl-ACP) (EC 1.1.1.100), encoded by A0A0L8RGE2_SACEU.
- 8-amino-7-oxononanoate + S-adenosyl-L-methionine → 7,8-diaminononanoate + S-adenosyl-4-methylthio-2-oxobutanoate in the cytoplasm. adenosylmethionine-8-amino-7-oxononanoate transaminase (EC 2.6.1.62), encoded by A0A0L8RCP5_SACEU or Saccharomyces_eubayanus@Seq_782.
- 7,8-diaminononanoate + ATP + carbon dioxide → ADP + dethiobiotin + 3 H+ + phosphate in the cytoplasm. dethiobiotin synthase (EC 6.3.3.3), encoded by A0A0L8RCN6_SACEU.
- dethiobiotin + polysulphur → biotin + 2 H+ in the cytoplasm. biotin synthase (EC 2.8.1.6), encoded by A0A0L8RJU3_SACEU.
- ATP + biotin + H+ → biotinyl-5'-AMP + diphosphate in the cytoplasm. biotin-[acetyl-CoA-carboxylase] ligase (EC 6.3.4.-, 6.3.4.10, 6.3.4.11, 6.3.4.15, 6.3.4.9), encoded by A0A0L8RM61_SACEU.
- biotin + 2 H+ → dethiobiotin + polysulphur in the cytoplasm. biotin synthase (reversible) (EC 2.8.1.6), encoded by A0A0L8RJU3_SACEU.
- ADP + dethiobiotin + 3 H+ + phosphate → 7,8-diaminononanoate + ATP + carbon dioxide in the cytoplasm. dethiobiotin synthase (reversible) (EC 6.3.3.3), encoded by A0A0L8RCN6_SACEU.
- 7,8-diaminononanoate + S-adenosyl-4-methylthio-2-oxobutanoate → 8-amino-7-oxononanoate + S-adenosyl-L-methionine in the cytoplasm. adenosylmethionine-8-amino-7-oxononanoate transaminase (reversible) (EC 2.6.1.62), encoded by A0A0L8RCP5_SACEU or Saccharomyces_eubayanus@Seq_782.

Genes: A0A0L8RM61_SACEU, A0A0L8RCK4_SACEU, A0A0L8RDU0_SACEU, A0A0L8RCP5_SACEU, Saccharomyces_eubayanus@Seq_782, A0A0L8RJU3_SACEU, A0A0L8RCN6_SACEU, A0A0L8RKY4_SACEU, A0A0L8RFD4_SACEU, A0A0L8RGE2_SACEU